# Sesquiterpenoid and triterpenoid biosynthesis - Tardiphaga sp. 709
KEGG pathway tard00909
Organism: Tardiphaga sp. 709 (Prokaryotes > Bacteria > Alphaproteobacteria > Tardiphaga)
The steps and any description are KEGG's general ones. This genome's genes are matched to them by orthology.
Only part of this genome's gene assignments is listed here.
Class: Metabolism > Metabolism of terpenoids and polyketides

[Reactions]
  Squalene <=> Diploptene (R07322, EC 5.4.99.17). Catalysed by squalene-hopene/tetraprenyl-beta-curcumene cyclase: shc (RSO67_07450).
  Squalene => Diplopterol. Squalene + H2O <=> Diplopterol (R07323, EC 4.2.1.129). Catalysed by squalene-hopene/tetraprenyl-beta-curcumene cyclase: shc.
